A KEGG organism pathway
Organism: Mycolicibacterium brumae (Prokaryotes > Bacteria > Actinomycetota > Mycolicibacterium)
Projected from a reference pathway through KEGG orthologs, so not all of it need apply to this organism.
Only part of this genome's gene assignments is listed here.

[Reactions]
  (6Z,9Z,12Z,15Z,18Z,21Z)-Tetracosahexaenoyl-CoA => (2E,6Z,9Z,12Z,15Z,18Z,21Z)-Tetracosaheptaenoyl-CoA. (6Z,9Z,12Z,15Z,18Z,21Z)-Tetracosahexaenoyl-CoA + Oxygen <=> (2E,6Z,9Z,12Z,15Z,18Z,21Z)-Tetracosaheptaenoyl-CoA + Hydrogen peroxide (R07934, EC 1.3.3.6). Catalysed by acyl-CoA oxidase: L2Z93_001272.
  (6Z,9Z,12Z,15Z,18Z)-Tetracosapentaenoyl-CoA => (2E,6Z,9Z,12Z,15Z,18Z)-Tetracosahexaenoyl-CoA. (6Z,9Z,12Z,15Z,18Z)-Tetracosapentaenoyl-CoA + Oxygen <=> (2E,6Z,9Z,12Z,15Z,18Z)-Tetracosahexaenoyl-CoA + Hydrogen peroxide (R07950, EC 1.3.3.6). Catalysed by acyl-CoA oxidase: L2Z93_001272.
  Octadecanoyl-[acyl-carrier protein] => Oleoyl-[acyl-carrier protein]. Octadecanoyl-[acyl-carrier protein] + 2 Reduced ferredoxin + Oxygen + 2 H+ <=> Oleoyl-[acyl-carrier protein] + 2 Oxidized ferredoxin + 2 H2O (R03370, EC 1.14.19.2). Catalysed by acyl-[acyl-carrier protein] desaturase: L2Z93_002586.
  Links Stearoyl-CoA and Oleoyl-CoA. Stearoyl-CoA + NADPH + H+ + Oxygen <=> Oleoyl-CoA + NADP+ + 2 H2O (R12048, EC 1.14.19.-). Catalysed by NADPH-dependent stearoyl-CoA 9-desaturase: L2Z93_003041.

This pathway is Biosynthesis of unsaturated fatty acids - Mycolicibacterium brumae.
KEGG pathway mbrm01040
Class: Metabolism > Lipid metabolism
